Organism: Lysobacter soli. Proteins placed by automatic annotation (unreviewed entries).

Sub-pathway: 1-deoxy-D-xylulose 5-phosphate from D-glyceraldehyde 3-phosphate and pyruvate
Step 1 of 1: 1-deoxy-D-xylulose-5-phosphate synthase (EC 2.2.1.7). Genes: dxs (DX912_10250, A0A3D8VD65)
  D-glyceraldehyde 3-phosphate + pyruvate + H(+) = 1-deoxy-D-xylulose 5-phosphate + CO2 [RHEA:12605]

Pathway: 1-deoxy-D-xylulose 5-phosphate biosynthesis (metabolic intermediate biosynthesis) in Lysobacter soli.
